A KEGG organism pathway
Organism: Nestor notabilis (Kea) (Eukaryotes > Animals > Birds > Psittaciformes)
Derived from the reference map by orthology, which does not show that the pathway is active here.

[Interactions and regulation (reference wiring, genes placed by orthology)]
* 104401498 [TNFRSF1A] activates TRADD.
* TRADD activates TRAF2.
* TRAF2 indirectly activates MTOR, MAPK8/MAPK10/MAPK9 and CHUK/IKBKB.
* MTOR inhibits IRS1/104413293 [IRS2].
* CHUK/IKBKB phosphorylates NFKBIA/104411601 [NFKBIE].
* CHUK/IKBKB inhibits IRS1/104413293 [IRS2] by phosphorylation.
* MAPK8/MAPK10/MAPK9 inhibits IRS1/104413293 [IRS2] by phosphorylation.
* TNFRSF1B activates TRAF2.
* NFKB1 dissociates from NFKBIA/104411601 [NFKBIE].
* PRKCQ activates CHUK/IKBKB and MAPK8/MAPK10/MAPK9.
* PRKCQ is linked to Diacylglycerol (relation type not given).
* 104404908 [AKT]/104405182 [AKT]/104408229 [AKT] is linked to N-Acylsphingosine (relation type not given).
* CD36 is linked to Fatty acid (relation type not given).
* LEPR indirectly activates PPARA and STK11.
* PPARA induces expression of CPT1A.
* PPARA is linked to Long-chain fatty acid (relation type not given).
* CPT1A is linked to ACSL6 group (ACSL6, ACSL4, ACSL3, ACSL5, ACSBG2, ACSBG1, 104400045 [ACSL]) via Acyl-CoA.
* ACSL6 group is linked to Fatty acid (relation type not given).
* STK11 activates PRKAA2 group (PRKAA2, PRKAA1, PRKAB2, PRKAB1, PRKAG2, 104401877 [PRKAG]) by phosphorylation.
* PRKAA2 group indirectly activates 104411294 [SLC2A1].
* PRKAA2 group indirectly inhibits PCK1 and G6PC2/104412570 [G6PC].
* PRKAA2 group inhibits ACACB by phosphorylation.
* ACACB is linked to CPT1A via Malonyl-CoA.
* 104404934 [ADIPOQ] activates ADIPOR1/ADIPOR2.
* ADIPOR1/ADIPOR2 indirectly activates PPARA.
* ADIPOR1/ADIPOR2 binds APPL1.
* Calcium cation activates CAMKK2.
* CAMKK2 activates PRKAA2 group by phosphorylation.
* RXRG/104409677 [RXRA] is linked to 9-cis-Retinoic acid (relation type not given).

[Genes]
* 104401498: LOW QUALITY PROTEIN: tumor necrosis factor receptor superfamily member 1A-like [K03158]
* TRADD (104410165): tumor necrosis factor receptor type 1-associated DEATH domain protein [K03171]
* TNFRSF1B (104399789): tumor necrosis factor receptor superfamily member 1B [K05141]
* TRAF2 (104402074): LOW QUALITY PROTEIN: TNF receptor-associated factor 2 [K03173; EC 2.3.2.27]
* MTOR (104410318): serine/threonine-protein kinase mTOR [K07203; EC 2.7.11.1]
* MAPK8 (104402014): mitogen-activated protein kinase 8 isoform X1 [K04440; EC 2.7.11.24]
* MAPK10 (104406818): mitogen-activated protein kinase 10 isoform X1 [K04440; EC 2.7.11.24]
* MAPK9 (104408146): mitogen-activated protein kinase 9 isoform X1 [K04440; EC 2.7.11.24]
* CHUK (104406104): LOW QUALITY PROTEIN: inhibitor of nuclear factor kappa-B kinase subunit alpha [K04467; EC 2.7.11.10]
* IKBKB (104399565): inhibitor of nuclear factor kappa-B kinase subunit beta [K07209; EC 2.7.11.10]
* NFKBIA (104404537): NF-kappa-B inhibitor alpha [K04734]
* 104411601: NF-kappa-B inhibitor epsilon-like [K05872]
* NFKB1 (104401714): nuclear factor NF-kappa-B p105 subunit [K02580]
* IRS1 (104412554): LOW QUALITY PROTEIN: insulin receptor substrate 1 [K16172]
* 104413293: insulin receptor substrate 2-B-like [K07187]
* 104404908: LOW QUALITY PROTEIN: RAC-beta serine/threonine-protein kinase-like [K04456; EC 2.7.11.1]
* 104405182: RAC-alpha serine/threonine-protein kinase [K04456; EC 2.7.11.1]
* 104408229: RAC-gamma serine/threonine-protein kinase-like [K04456; EC 2.7.11.1]
* CD36 (104400412): platelet glycoprotein 4 isoform X1 [K06259]
* ACSL6 (104399778): long-chain-fatty-acid--CoA ligase 6 isoform X1 [K01897; EC 6.2.1.3]
* 104400045: long-chain-fatty-acid--CoA ligase 1-like [K01897; EC 6.2.1.3]
* ACSL4 (104408509): long-chain-fatty-acid--CoA ligase 4 isoform X1 [K01897; EC 6.2.1.3]
* ACSL3 (104409288): long-chain-fatty-acid--CoA ligase 3 [K01897; EC 6.2.1.3]
* ACSL5 (104412096): long-chain-fatty-acid--CoA ligase 5 [K01897; EC 6.2.1.3]
* ACSBG2 (104400856): long-chain-fatty-acid--CoA ligase ACSBG2 [K15013; EC 6.2.1.3]
* ACSBG1 (104405906): long-chain-fatty-acid--CoA ligase ACSBG1 [K15013; EC 6.2.1.3]
* PRKCQ (104402366): protein kinase C theta type [K18052; EC 2.7.11.13]
* LEPR (104405946): leptin receptor [K05062]
* POMC (104405822): LOW QUALITY PROTEIN: pro-opiomelanocortin [K05228]
* AGRP (104403085): agouti-related protein [K05231]
* NPY (104400873): pro-neuropeptide Y [K05232]
* PPARGC1A (104411312): peroxisome proliferator-activated receptor gamma coactivator 1-alpha [K07202]
* PCK1 (104403327): phosphoenolpyruvate carboxykinase, cytosolic [GTP] [K01596; EC 4.1.1.32]
* G6PC2 (104407877): glucose-6-phosphatase 2 isoform X1 [K01084; EC 3.1.3.9]
* 104412570: LOW QUALITY PROTEIN: glucose-6-phosphatase-like [K01084; EC 3.1.3.9]
* 104407277: tyrosine-protein phosphatase non-receptor type 11-like [K07293; EC 3.1.3.48]
* PTPN11 (104410124): tyrosine-protein phosphatase non-receptor type 11 [K07293; EC 3.1.3.48]
* PPARA (104413455): peroxisome proliferator-activated receptor alpha [K07294]
* 104409677: retinoic acid receptor RXR-alpha [K08524]
* RXRG (104409157): retinoic acid receptor RXR-gamma [K08526]
* 104404934: adiponectin-like [K07296]
* ADIPOR1 (104404627): adiponectin receptor protein 1 [K07297]
* ADIPOR2 (104413828): adiponectin receptor protein 2 [K07297]
* APPL1 (104405447): DCC-interacting protein 13-alpha [K08733]
* STK11 (104411558): serine/threonine-protein kinase STK11 [K07298; EC 2.7.11.1]
* CAMKK2 (104408159): calcium/calmodulin-dependent protein kinase kinase 2 [K07359; EC 2.7.11.17]
* PRKAA2 (104402771): LOW QUALITY PROTEIN: 5'-AMP-activated protein kinase catalytic subunit alpha-2 [K07198; EC 2.7.11.31]
* PRKAA1 (104413802): 5'-AMP-activated protein kinase catalytic subunit alpha-1 [K07198; EC 2.7.11.31]
* PRKAB2 (104407663): 5'-AMP-activated protein kinase subunit beta-2 isoform X1 [K07199]
* PRKAB1 (104409889): 5'-AMP-activated protein kinase subunit beta-1 isoform X1 [K07199]
* 104401877: LOW QUALITY PROTEIN: 5'-AMP-activated protein kinase subunit gamma-3-like [K07200]
* PRKAG2 (104412686): 5'-AMP-activated protein kinase subunit gamma-2 [K07200]
* ACACB (104412559): LOW QUALITY PROTEIN: acetyl-CoA carboxylase 2 [K01946; EC 6.4.1.2, 6.3.4.14, 2.1.3.15]
* CPT1A (104399628): carnitine O-palmitoyltransferase 1, liver isoform [K08765; EC 2.3.1.21]
* 104411294: solute carrier family 2, facilitated glucose transporter member 1 [K07299]

The pathway described above: Adipocytokine signaling pathway - Nestor notabilis (Kea)
KEGG pathway nnt04920
Class: Organismal Systems > Endocrine system

Increased adipocyte volume and number are positively correlated with leptin production, and negatively correlated with production of adiponectin. Leptin is an important regulator of energy intake and metabolic rate primarily by acting at hypothalamic nuclei. Leptin exerts its anorectic effects by modulating the levels of neuropeptides such as NPY, AGRP, and alpha-MSH. This leptin action is through the JAK kinase, STAT3 phosphorylation, and nuclear transcriptional effect. Adiponectin lowers plasma glucose and FFAs. These effects are partly accounted for by adiponectin-induced AMPK activation, which in turn stimulates skeletal muscle fatty acid oxidation and glucose uptake. Furthermore, activation of AMPK by adiponectin suppresses endogenous glucose production, concomitantly with inhibition of PEPCK and G6Pase expression. The proinflammatory cytokine TNFalpha has been implicated as a link between obesity and insulin resistance. TNFalpha interferes with early steps of insulin signaling. Several data have shown that TNFalpha inhibits IRS1 tyrosine phosphorylation by promoting its serine phosphorylation. Among the serine/threonine kinases activated by TNFalpha, JNK, mTOR and IKK have been shown to be involved in this phosphorylation.
